Organism: Pan troglodytes

Ligands in cell-cell communication lists:
FGF23: listed by ConnectomeDB2025; inferred from the human pair; PMID 30605400

Receptor: KL